L-serine biosynthesis in Hansenula ciferrii

Class: Amino-acid biosynthesis. Proteins placed by automatic annotation (unreviewed entries).

Sub-pathway: L-serine from 3-phospho-D-glycerate
Step 1 of 3: phosphoglycerate dehydrogenase (EC 1.1.1.95); 2-oxoglutarate reductase (EC 1.1.1.399). Genes: SER3 (H2DR66), SER3 (BN7_2882, K0KPM9)
  (2R)-3-phosphoglycerate + NAD(+) = 3-phosphooxypyruvate + NADH + H(+) [RHEA:12641]
  (R)-2-hydroxyglutarate + NAD(+) = 2-oxoglutarate + NADH + H(+) [RHEA:49612]
Step 2 of 3: phosphoserine transaminase (EC 2.6.1.52). Genes: SER1 (BN7_1261, K0K9W3)
  O-phospho-L-serine + 2-oxoglutarate = 3-phosphooxypyruvate + L-glutamate [RHEA:14329]
  4-(phosphooxy)-L-threonine + 2-oxoglutarate = (R)-3-hydroxy-2-oxo-4-phosphooxybutanoate + L-glutamate [RHEA:16573]

Not placed at a step:
Other members. Genes: SER2 (BN7_2208, K0KMS4)
